Pantothenate and CoA biosynthesis in uncultured Gardnerella sp.
Subsystem of 293424.9 (emmamglass/bacterialvaginosis_interactions), a genome-scale metabolic model of uncultured Gardnerella sp.. It holds 9 reactions and 6 genes.
The model file names no subsystems; reactions are grouped by the subsystem or pathway that their identifiers have in BiGG, VMH, KEGG or MetaCyc, so a group may be only a fragment of its pathway.
Gene identifiers with a prefix, such as gva:HMPREF0424_1333, appear to be sequence matches in KEGG and can belong to other species.

1. (R)-Pantoate:NADP+ 2-oxidoreductase, EC 1.1.1.169
   Pantoate + NADP <-> 2-Dehydropantoate + NADPH + H+  (cytosol)
   Genes: gva:HMPREF0424_1333

2. CoA:apo-[acyl-carrier-protein] pantetheinephosphotransferase, EC 2.7.8.-, 2.7.8.7
   apo-ACP + CoA <-> Adenosine 3-5-bisphosphate + ACP  (cytosol)
   Genes: gva:HMPREF0424_1194

3. ATP:pantothenate 4'-phosphotransferase, EC 2.7.1.33, 2.7.1.34
   Pantetheine + ATP <-> Phosphopantetheine + ADP + H+  (cytosol)
   Genes: gva:HMPREF0424_1063

4. Pantetheine-Phosphate Adenylyltransferase, EC 2.7.7.3
   Phosphopantetheine + ATP -> Dephospho-CoA + PPi  (cytosol)
   Genes: gva:HMPREF0424_0332

5. Dephospho-Coa Kinase, EC 2.7.1.24
   ATP + Dephospho-CoA -> ADP + CoA + H+  (cytosol)
   Genes: gva:HMPREF0424_0605

6. ATP:pantothenate 4'-phosphotransferase, EC 2.7.1.33
   N-Pantothenoylcysteine + ATP <-> (R)-4'-Phosphopantothenoyl-L-cysteine + ADP + H+  (cytosol)
   Genes: gva:HMPREF0424_1063

7. Acetolactate Synthase, EC 2.2.1.6
   2 Pyruvate + H+ -> ALCTT + CO2  (cytosol)
   Genes: gva:HMPREF0424_1043

8. (R)-pantetheine amidohydrolase, EC 3.5.1.92
   H2O + Pantetheine <-> Cysteamine + PAN  (cytosol)

9. ATP:pantothenate 4'-phosphotransferase, EC 2.7.1.33
   PAN + ATP <-> 4-phosphopantothenate + ADP + H+  (cytosol)
   Genes: gva:HMPREF0424_1063

Genes: gva:HMPREF0424_0332, gva:HMPREF0424_0605, gva:HMPREF0424_1333, gva:HMPREF0424_1194, gva:HMPREF0424_1063, gva:HMPREF0424_1043